Methylglyoxal degradation in Atopomonas hussainii

Class: Secondary metabolite metabolism. Proteins placed by automatic annotation (unreviewed entries).

Sub-pathway: (R)-lactate from methylglyoxal
Step 1 of 2: lactoylglutathione lyase (EC 4.4.1.5). Genes: SAMN05216214_10448 (A0A1H7IVM7)
  (R)-S-lactoylglutathione = methylglyoxal + glutathione [RHEA:19069]
Step 2 of 2: hydroxyacylglutathione hydrolase (EC 3.1.2.6). Genes: gloB (SAMN05216214_111100, A0A1H7PPX9)
  an S-(2-hydroxyacyl)glutathione + H2O = a 2-hydroxy carboxylate + glutathione + H(+) [RHEA:21864]
